Tryptophan metabolism in Neisseria lactamica ATCC 23970
Subsystem of AGORA2 Neisseria lactamica ATCC 23970, a genome-scale metabolic model of Neisseria lactamica ATCC 23970, version 2.01. It holds 8 reactions and 7 genes.
Reactions are grouped by the subsystem they have in other AGORA2 strains.

1. anthranilate synthase, EC 4.1.3.27
   chorismate + L-glutamine => anthranilate + L-glutamate + proton + Pyruvate  (cytoplasm)
   Genes: NEILACOT_RS06310 and NEILACOT_RS01855

2. anthranilate phosphoribosyltransferase, EC 2.4.2.18
   anthranilate + 5-Phospho-alpha-D-ribose 1-diphosphate => Diphosphate + N-(5-Phospho-D-ribosyl)anthranilate  (cytoplasm)
   Genes: NEILACOT_RS06315

3. phosphoribosylanthranilate isomerase, EC 5.3.1.24
   N-(5-Phospho-D-ribosyl)anthranilate <=> 1-(2-Carboxyphenylamino)-1-deoxy-D-ribulose 5-phosphate  (cytoplasm)
   Genes: NEILACOT_RS02295

4. indole-3-glycerol-phosphate synthase, EC 4.1.1.48
   1-(2-Carboxyphenylamino)-1-deoxy-D-ribulose 5-phosphate + proton => C-(3-Indolyl)-glycerol 3-phosphate + Carbon dioxide + Water  (cytoplasm)
   Genes: NEILACOT_RS02970

5. tryptophan synthase (indoleglycerol phosphate), EC 4.2.1.20
   C-(3-Indolyl)-glycerol 3-phosphate + L-serine => Glyceraldehyde 3-phosphate + Water + L-tryptophan  (cytoplasm)
   Genes: NEILACOT_RS05855 and NEILACOT_RS02360

6. (1S,2R)-1-C-(indol-3-yl)glycerol 3-phosphate, EC 4.2.1.20
   C-(3-Indolyl)-glycerol 3-phosphate <=> Glyceraldehyde 3-phosphate + Indole  (cytoplasm)
   Genes: NEILACOT_RS02360 and NEILACOT_RS05855

7. tryptophan synthase (indole), EC 4.2.1.122, 4.2.1.20
   Indole + L-serine => Water + L-tryptophan  (cytoplasm)
   Genes: NEILACOT_RS02360 and NEILACOT_RS05855

8. anthranilate synthase 2, EC 4.1.3.27
   chorismate + Ammonium => anthranilate + Water + proton + Pyruvate  (cytoplasm)
   Genes: NEILACOT_RS06310 and NEILACOT_RS01855